FMN biosynthesis in Hoylesella pleuritidis F0068

Class: Cofactor biosynthesis. Proteins placed by automatic annotation (unreviewed entries).

Sub-pathway: FMN from riboflavin (ATP route)
Step 1 of 1: riboflavin kinase (EC 2.7.1.26); FAD synthase (EC 2.7.7.2). Genes: ribF (HMPREF1218_0792, U2L016)
  riboflavin + ATP = FMN + ADP + H(+) [RHEA:14357]
  FMN + ATP + H(+) = FAD + diphosphate [RHEA:17237]
